Pyridoxal 5'-phosphate biosynthesis in Zymoseptoria tritici ST99CH_3D7

Class: Cofactor biosynthesis. Proteins placed by automatic annotation (unreviewed entries).

Member: pyridoxal 5'-phosphate synthase (glutamine hydrolyzing) (EC 4.3.3.6). Genes: ZT3D7_G8212 (A0A1X7S0A1)
  aldehydo-D-ribose 5-phosphate + D-glyceraldehyde 3-phosphate + L-glutamine = pyridoxal 5'-phosphate + L-glutamate + phosphate + 3 H2O + H(+) [RHEA:31507]
